One subsystem of Dekkera_bruxellensis (Yeast-Species-GEMs, originalModels), a genome-scale metabolic model of Brettanomyces bruxellensis: 9 reactions and 12 genes.

reaction | equation | compartment | EC | gene rule | PMID
ATPase, cytosolic | ATP [cytoplasm] + H2O [cytoplasm] => ADP [cytoplasm] + H+ [extracellular] + phosphate [cytoplasm] | several | 3.6.1.5, 3.6.3.6 | YND1 | -
Heme O synthase | farnesyl diphosphate + ferroheme b + H2O => diphosphate + heme o | mitochondrion | 2.5.1.- | COX10 | -
inorganic diphosphatase | diphosphate + H2O => H+ + 2 phosphate | cytoplasm | 3.6.1.1 | IPP1 | -
inorganic diphosphatase | diphosphate + H2O => H+ + 2 phosphate | mitochondrion | 3.6.1.1 | PPA2 | -
succinate dehydrogenase (ubiquinone-6) | succinate + ubiquinone-6 <=> fumarate + ubiquinol-6 | mitochondrion | 1.3.5.1 | (SDH4 and YJL045W and SDH3 and SDH2) or (SDH4 and SDH3 and SDH1 and SDH2) or (SHH4 and YJL045W and SDH3 and SDH2) | -
B-ketoacyl-ACP synthase (3-oxo-hexanoyl-ACP) | carboxyacetyl-ACP + H+ + butanoyl-ACP => CO2 + ACP1 + 3-oxo-hexanoyl-ACP | mitochondrion | 2.3.1.41 | CEM1 and ACP1 | -
acetyl-CoA ACP transacylase | acetyl-CoA + ACP1 <=> acetyl-ACP + CoA | mitochondrion | - | ACP1 | -
B-ketoacyl-ACP synthase (acetoacetyl-ACP) | acetyl-ACP + carboxyacetyl-ACP + H+ => CO2 + ACP1 + acetoacetyl-ACP | mitochondrion | 2.3.1.41 | CEM1 and ACP1 | -
B-ketoacyl-ACP synthase (3-oxo-octanoyl-ACP) | carboxyacetyl-ACP + H+ + hexanoyl-ACP => CO2 + ACP1 + 3-oxo-octanoyl-ACP | mitochondrion | 2.3.1.41 | CEM1 and ACP1 | -

Genes: ACP1, YND1, COX10, IPP1, PPA2, SDH4, YJL045W, SDH3, SDH2, SDH1, SHH4, CEM1

Subsystem: Oxidative phosphorylation